Protoheme biosynthesis in Streptomyces wuyuanensis

Class: Porphyrin-containing compound metabolism. Proteins placed by automatic annotation (unreviewed entries).

Member: coproporphyrinogen III oxidase (coproporphyrin-forming) (EC 1.3.3.15). Genes: SAMN05444921_101253 (A0A1G9MTC0)
  coproporphyrinogen III + 3 O2 = coproporphyrin III + 3 H2O2 [RHEA:43436]
Member: coproporphyrin ferrochelatase (EC 4.99.1.9). Genes: cpfC (SAMN05444921_101111, A0A1G9MIA7)
  Fe-coproporphyrin III + 2 H(+) = coproporphyrin III + Fe(2+) [RHEA:49572]
